Nucleotide excision repair - Nitrosococcus wardiae
KEGG pathway nwr03420
Organism: Nitrosococcus wardiae (Prokaryotes > Bacteria > other Gammaproteobacteria > Nitrosococcus)
Projected from a reference pathway through KEGG orthologs, so not all of it need apply to this organism.
Class: Genetic Information Processing > Replication and repair

## Genes
E3U44_13625: transcription-repair coupling factor [K03723; EC 5.6.2.4]
uvrA (E3U44_03525): excinuclease ABC subunit UvrA [K03701]
uvrA (E3U44_05050): excinuclease ABC subunit A [K03701]
uvrB (E3U44_14320): excinuclease ABC subunit UvrB [K03702]
uvrC (E3U44_13345): excinuclease ABC subunit UvrC [K03703]
uvrD (E3U44_03240): DNA helicase II [K03657; EC 5.6.2.4]
polA (E3U44_07335): DNA polymerase I [K02335; EC 2.7.7.7]
ligA (E3U44_16010): NAD-dependent DNA ligase LigA [K01972; EC 6.5.1.2]
E3U44_08715: nuclease [K10848; EC 3.1.-.-]
